# MDP0000451107 targets

Organism: Malus domestica
Source: PlantRegMap
Method: promoter scan with the factor's binding motif, no further support

Genes with the motif in their promoter (1238):
MDP0000145982, MDP0000168289, MDP0000217786, MDP0000182999, MDP0000774361, MDP0000847249, MDP0000566902, MDP0000495763, MDP0000158652, MDP0000227573, MDP0000884147, MDP0000272976, MDP0000858452, MDP0000793089, MDP0000214969, MDP0000756176, MDP0000296695, MDP0000273657, MDP0000767407, MDP0000199928, MDP0000306342, MDP0000283169, MDP0000226339, MDP0000789390, MDP0000155744,
MDP0000181224, MDP0000750217, MDP0000258367, MDP0000242322, MDP0000186818, MDP0000288285, MDP0000250487, MDP0000250286, MDP0000132728, MDP0000218824, MDP0000246646, MDP0000495595, MDP0000294677, MDP0000340790, MDP0000189972, MDP0000759447, MDP0000366879, MDP0000155673, MDP0000314373, MDP0000146810, MDP0000249417, MDP0000242913, MDP0000196894, MDP0000183871, MDP0000287530,
MDP0000713042, MDP0000164794, MDP0000267707, MDP0000395101, MDP0000679735, MDP0000691026, MDP0000120462, MDP0000214237, MDP0000296511, MDP0000280583, MDP0000294799, MDP0000214329, MDP0000300867, MDP0000218754, MDP0000219322, MDP0000301987, MDP0000685186, MDP0000362571, MDP0000254017, MDP0000218166, MDP0000224851, MDP0000916403, MDP0000205157, MDP0000273157, MDP0000679401,
MDP0000252943, MDP0000188823, MDP0000292367, MDP0000143682, MDP0000024936, MDP0000213704, MDP0000165921, MDP0000286664, MDP0000830155, MDP0000321349, MDP0000553959, MDP0000248319, MDP0000321472, MDP0000272710, MDP0000276676, MDP0000310179, MDP0000120649, MDP0000799547, MDP0000250869, MDP0000229275, MDP0000286136, MDP0000450374, MDP0000439248, MDP0000336545, MDP0000186646,
MDP0000043189, MDP0000220977, MDP0000153738, MDP0000254851, MDP0000120700, MDP0000368167, MDP0000135500, MDP0000358385, MDP0000308180, MDP0000308997, MDP0000134666, MDP0000415023, MDP0000191982, MDP0000162603, MDP0000234735, MDP0000178579, MDP0000157642, MDP0000359271, MDP0000681002, MDP0000137325, MDP0000212688, MDP0000201975, MDP0000686969, MDP0000306121, MDP0000280971,
MDP0000787701, MDP0000021909, MDP0000271021, MDP0000319412, MDP0000134252, MDP0000259539, MDP0000619897, MDP0000287088, MDP0000420309, MDP0000314156, MDP0000255292, MDP0000320151, MDP0000168961, MDP0000560137, MDP0000232592, MDP0000191118, MDP0000159599, MDP0000180936, MDP0000234473, MDP0000719271, MDP0000120928, MDP0000177899, MDP0000298182, MDP0000230709, MDP0000236620,
MDP0000659459, MDP0000198535, MDP0000137792, MDP0000281358, MDP0000262916, MDP0000248751, MDP0000245188, MDP0000225068, MDP0000272380, MDP0000226107, MDP0000196325, MDP0000631883, MDP0000624364, MDP0000826899, MDP0000139962, MDP0000638634, MDP0000454269, MDP0000372632, MDP0000325856, MDP0000163480, MDP0000781878, MDP0000206834, MDP0000121244, MDP0000201120, MDP0000523206,
MDP0000218786, MDP0000317476, MDP0000248082, MDP0000248767, MDP0000300454, MDP0000325723, MDP0000119886, MDP0000124510, MDP0000194332, MDP0000248159, MDP0000182641, MDP0000361899, MDP0000303693, MDP0000176374, MDP0000311067, MDP0000810783, MDP0000231923, MDP0000149089, MDP0000823066, MDP0000335157, MDP0000258463, MDP0000723229, MDP0000127641, MDP0000683891, MDP0000136642,
MDP0000895339, MDP0000292221, MDP0000217860, MDP0000232417, MDP0000139270, MDP0000180752, MDP0000243645, MDP0000440811, MDP0000148426, MDP0000642257, MDP0000142240, MDP0000403223, MDP0000242396, MDP0000411073, MDP0000321851, MDP0000134441, MDP0000202888, MDP0000250600, MDP0000828654, MDP0000300384, MDP0000312329, MDP0000648845, MDP0000252316, MDP0000285941, MDP0000076511,
MDP0000659695, MDP0000198531, MDP0000288212, MDP0000780773, MDP0000310837, MDP0000403546, MDP0000133633, MDP0000142368, MDP0000247838, MDP0000288054, MDP0000312037, MDP0000214630, MDP0000214647, MDP0000230247, MDP0000291594, MDP0000496792, MDP0000232650, MDP0000188021, MDP0000320943, MDP0000603942, MDP0000198757, MDP0000292802, MDP0000173431, MDP0000756840, MDP0000312142,
MDP0000119925, MDP0000245680, MDP0000159402, MDP0000610999, MDP0000186626, MDP0000328000, MDP0000244771, MDP0000292823, MDP0000358743, MDP0000297462, MDP0000199225, MDP0000248362, MDP0000186223, MDP0000862110, MDP0000179976, MDP0000156156, MDP0000267609, MDP0000251357, MDP0000378984, MDP0000253567, MDP0000757615, MDP0000281236, MDP0000181246, MDP0000241196, MDP0000155303,
MDP0000694565, MDP0000906542, MDP0000173207, MDP0000319881, MDP0000267278, MDP0000205893, MDP0000196801, MDP0000222385, MDP0000170394, MDP0000253129, MDP0000495127, MDP0000343576, MDP0000242195, MDP0000129225, MDP0000274601, MDP0000158530, MDP0000351393, MDP0000203381, MDP0000506346, MDP0000362190, MDP0000126615, MDP0000277836, MDP0000233135, MDP0000312477, MDP0000302754,
MDP0000253047, MDP0000212336, MDP0000308662, MDP0000617309, MDP0000175610, MDP0000688638, MDP0000189737, MDP0000186104, MDP0000213300, MDP0000163464, MDP0000936179, MDP0000212398, MDP0000739900, MDP0000180012, MDP0000155607, MDP0000126290, MDP0000154918, MDP0000240889, MDP0000207259, MDP0000150934, MDP0000171235, MDP0000153410, MDP0000299008, MDP0000201088, MDP0000259063,
MDP0000232607, MDP0000156362, MDP0000183993, MDP0000124327, MDP0000278456, MDP0000319793, MDP0000126400, MDP0000157209, MDP0000126982, MDP0000287232, MDP0000644858, MDP0000794316, MDP0000588936, MDP0000021376, MDP0000291863, MDP0000291495, MDP0000557400, MDP0000195505, MDP0000154184, MDP0000205376, MDP0000059789, MDP0000190452, MDP0000269176, MDP0000150438, MDP0000237596,
MDP0000435249, MDP0000310268, MDP0000707164, MDP0000302731, MDP0000524893, MDP0000265729, MDP0000153823, MDP0000301893, MDP0000277073, MDP0000221463, MDP0000617859, MDP0000687362, MDP0000376665, MDP0000207573, MDP0000320215, MDP0000243393, MDP0000706530, MDP0000290336, MDP0000217486, MDP0000233503, MDP0000259076, MDP0000320471, MDP0000129913, MDP0000575440, MDP0000273866,
MDP0000292881, MDP0000203999, MDP0000208026, MDP0000143483, MDP0000365508, MDP0000119856, MDP0000357461, MDP0000224491, MDP0000814529, MDP0000253666, MDP0000207245, MDP0000186636, MDP0000461409, MDP0000129626, MDP0000242529, MDP0000783528, MDP0000210587, MDP0000307738, MDP0000290833, MDP0000149686, MDP0000547690, MDP0000760940, MDP0000312044, MDP0000222167, MDP0000932976,
MDP0000324878, MDP0000282535, MDP0000278929, MDP0000240446, MDP0000259059, MDP0000232756, MDP0000150425, MDP0000287178, MDP0000450324, MDP0000179082, MDP0000271126, MDP0000448650, MDP0000126421, MDP0000124536, MDP0000159855, MDP0000125949, MDP0000242193, MDP0000820365, MDP0000804361, MDP0000189019, MDP0000132095, MDP0000265398, MDP0000280951, MDP0000128658, MDP0000173929,
MDP0000942663, MDP0000302749, MDP0000159869, MDP0000700154, MDP0000172493, MDP0000158040, MDP0000338065, MDP0000451981, MDP0000332108, MDP0000935660, MDP0000271925, MDP0000186834, MDP0000798679, MDP0000607323, MDP0000067045, MDP0000706741, MDP0000542953, MDP0000932845, MDP0000252629, MDP0000404660, MDP0000279459, MDP0000234270, MDP0000159448, MDP0000280485, MDP0000148493,
MDP0000642260, MDP0000517257, MDP0000135455, MDP0000607206, MDP0000134501, MDP0000319550, MDP0000147260, MDP0000147464, MDP0000280711, MDP0000299243, MDP0000240772, MDP0000870290, MDP0000329941, MDP0000094767, MDP0000250109, MDP0000132726, MDP0000169398, MDP0000208825, MDP0000514956, MDP0000186091, MDP0000225809, MDP0000284391, MDP0000690229, MDP0000481610, MDP0000316074,
MDP0000133698, MDP0000353843, MDP0000306837, MDP0000159326, MDP0000242480, MDP0000288732, MDP0000166147, MDP0000320233, MDP0000337136, MDP0000160886, MDP0000308808, MDP0000174423, MDP0000312744, MDP0000763250, MDP0000315075, MDP0000151629, MDP0000222975, MDP0000206133, MDP0000274788, MDP0000138527, MDP0000299027, MDP0000220273, MDP0000132437, MDP0000243703, MDP0000251949,
MDP0000755511, MDP0000272640, MDP0000208730, MDP0000233475, MDP0000359041, MDP0000139824, MDP0000214907, MDP0000681768, MDP0000861630, MDP0000156816, MDP0000130916, MDP0000625880, MDP0000286322, MDP0000844367, MDP0000287288, MDP0000130376, MDP0000136668, MDP0000123996, MDP0000201472, MDP0000158730, MDP0000129498, MDP0000198621, MDP0000484244, MDP0000167947, MDP0000338690,
MDP0000258495, MDP0000208090, MDP0000375330, MDP0000436968, MDP0000370951, MDP0000671766, MDP0000134702, MDP0000148212, MDP0000250721, MDP0000376664, MDP0000269068, MDP0000145017, MDP0000252903, MDP0000345814, MDP0000943275, MDP0000230879, MDP0000293472, MDP0000877380, MDP0000747046, MDP0000450898, MDP0000302438, MDP0000908467, MDP0000320993, MDP0000743142, MDP0000172962,
MDP0000210877, MDP0000390676, MDP0000268101, MDP0000187512, MDP0000948242, MDP0000208129, MDP0000212507, MDP0000379060, MDP0000492026, MDP0000651634, MDP0000241462, MDP0000134742, MDP0000198243, MDP0000250248, MDP0000151973, MDP0000270365, MDP0000895493, MDP0000252427, MDP0000197469, MDP0000232393, MDP0000151894, MDP0000158657, MDP0000182863, MDP0000786650, MDP0000834156,
MDP0000124034, MDP0000150935, MDP0000215525, MDP0000288567, MDP0000325078, MDP0000748916, MDP0000146886, MDP0000840525, MDP0000142167, MDP0000219893, MDP0000227095, MDP0000303737, MDP0000373848, MDP0000126103, MDP0000290174, MDP0000312640, MDP0000242546, MDP0000847967, MDP0000869524, MDP0000545129, MDP0000559766, MDP0000139637, MDP0000244622, MDP0000171928, MDP0000860152,
MDP0000792734, MDP0000920559, MDP0000349971, MDP0000186140, MDP0000262768, MDP0000750385, MDP0000156318, MDP0000249283, MDP0000349176, MDP0000336343, MDP0000263817, MDP0000268534, MDP0000231718, MDP0000143720, MDP0000286524, MDP0000655202, MDP0000157043, MDP0000897253, MDP0000594290, MDP0000280227, MDP0000228282, MDP0000173421, MDP0000360930, MDP0000394425, MDP0000873235,
MDP0000300423, MDP0000319634, MDP0000179620, MDP0000831994, MDP0000161595, MDP0000537361, MDP0000401312, MDP0000676513, MDP0000715244, MDP0000283036, MDP0000480293, MDP0000602946, MDP0000211720, MDP0000917074, MDP0000171443, MDP0000300948, MDP0000565880, MDP0000945035, MDP0000247618, MDP0000171744, MDP0000183176, MDP0000269081, MDP0000391531, MDP0000177235, MDP0000186323,
MDP0000154158, MDP0000122795, MDP0000705958, MDP0000152659, MDP0000169514, MDP0000138835, MDP0000233389, MDP0000930936, MDP0000160099, MDP0000293981, MDP0000865032, MDP0000188893, MDP0000145734, MDP0000240094, MDP0000861535, MDP0000119954, MDP0000287544, MDP0000144205, MDP0000682471, MDP0000330348, MDP0000197306, MDP0000195867, MDP0000289575, MDP0000310175, MDP0000218648,
MDP0000121058, MDP0000269225, MDP0000127501, MDP0000232341, MDP0000338743, MDP0000238726, MDP0000318657, MDP0000125554, MDP0000185840, MDP0000731011, MDP0000266650, MDP0000509072, MDP0000586630, MDP0000800322, MDP0000141060, MDP0000344492, MDP0000704348, MDP0000227260, MDP0000622241, MDP0000653824, MDP0000231959, MDP0000191171, MDP0000232169, MDP0000285495, MDP0000164562,
MDP0000204893, MDP0000227773, MDP0000355908, MDP0000052269, MDP0000322466, MDP0000147129, MDP0000139126, MDP0000190521, MDP0000322537, MDP0000589608, MDP0000538039, MDP0000571465, MDP0000359501, MDP0000191722, MDP0000788631, MDP0000119858, MDP0000922552, MDP0000294811, MDP0000236430, MDP0000864538, MDP0000322697, MDP0000471592, MDP0000233276, MDP0000332648, MDP0000924844,
MDP0000193159, MDP0000362009, MDP0000216030, MDP0000275594, MDP0000345094, MDP0000264094, MDP0000185594, MDP0000884313, MDP0000360515, MDP0000128506, MDP0000310686, MDP0000142250, MDP0000289042, MDP0000216731, MDP0000158308, MDP0000775217, MDP0000550212, MDP0000178655, MDP0000147194, MDP0000169010, MDP0000200218, MDP0000329942, MDP0000192830, MDP0000267351, MDP0000614929,
MDP0000183326, MDP0000406733, MDP0000171553, MDP0000755262, MDP0000190839, MDP0000877129, MDP0000319776, MDP0000330630, MDP0000305545, MDP0000359001, MDP0000161414, MDP0000136129, MDP0000300854, MDP0000131013, MDP0000321189, MDP0000287017, MDP0000223726, MDP0000234834, MDP0000237821, MDP0000325739, MDP0000137031, MDP0000228914, MDP0000203275, MDP0000344211, MDP0000204690,
MDP0000855663, MDP0000705111, MDP0000144508, MDP0000301451, MDP0000801372, MDP0000137740, MDP0000847948, MDP0000919072, MDP0000538331, MDP0000207079, MDP0000179353, MDP0000242855, MDP0000357796, MDP0000322509, MDP0000562585, MDP0000218627, MDP0000271962, MDP0000828170, MDP0000188183, MDP0000304650, MDP0000195120, MDP0000271887, MDP0000239946, MDP0000212600, MDP0000273007,
MDP0000319897, MDP0000375867, MDP0000310561, MDP0000257006, MDP0000252552, MDP0000360058, MDP0000795319, MDP0000294406, MDP0000659979, MDP0000286448, MDP0000135682, MDP0000325495, MDP0000872527, MDP0000353057, MDP0000155265, MDP0000792463, MDP0000132094, MDP0000287022, MDP0000206300, MDP0000195904, MDP0000461884, MDP0000176178, MDP0000435467, MDP0000123078, MDP0000272096,
MDP0000155603, MDP0000198072, MDP0000184219, MDP0000143420, MDP0000181742, MDP0000472408, MDP0000677637, MDP0000674298, MDP0000174808, MDP0000207839, MDP0000222909, MDP0000167424, MDP0000755796, MDP0000891518, MDP0000212661, MDP0000398153, MDP0000908645, MDP0000150380, MDP0000664094, MDP0000911955, MDP0000463398, MDP0000861740, MDP0000578458, MDP0000187582, MDP0000877764,
MDP0000177991, MDP0000138865, MDP0000637622, MDP0000139219, MDP0000269033, MDP0000390640, MDP0000309995, MDP0000861752, MDP0000144724, MDP0000119721, MDP0000302739, MDP0000263044, MDP0000261082, MDP0000205864, MDP0000179728, MDP0000318732, MDP0000228481, MDP0000126324, MDP0000654089, MDP0000878790, MDP0000551040, MDP0000493936, MDP0000160232, MDP0000282021, MDP0000310001,
MDP0000197787, MDP0000175027, MDP0000725571, MDP0000286619, MDP0000769222, MDP0000156620, MDP0000214984, MDP0000126438, MDP0000166141, MDP0000669451, MDP0000310038, MDP0000131960, MDP0000363054, MDP0000278159, MDP0000513048, MDP0000140000, MDP0000174826, MDP0000199681, MDP0000207930, MDP0000155055, MDP0000211685, MDP0000119480, MDP0000814649, MDP0000186059, MDP0000212924,
MDP0000144978, MDP0000211188, MDP0000314596, MDP0000214257, MDP0000329499, MDP0000143557, MDP0000308574, MDP0000151620, MDP0000187225, MDP0000169388, MDP0000793357, MDP0000318195, MDP0000310461, MDP0000613561, MDP0000227577, MDP0000230176, MDP0000359359, MDP0000150109, MDP0000889414, MDP0000496348, MDP0000189018, MDP0000821003, MDP0000310619, MDP0000168427, MDP0000287053,
MDP0000339595, MDP0000285931, MDP0000221590, MDP0000156385, MDP0000316172, MDP0000122003, MDP0000939950, MDP0000490846, MDP0000215147, MDP0000337690, MDP0000821298, MDP0000172879, MDP0000306656, MDP0000483776, MDP0000243874, MDP0000357878, MDP0000528435, MDP0000199188, MDP0000221561, MDP0000412985, MDP0000171750, MDP0000227463, MDP0000196363, MDP0000235232, MDP0000146799,
MDP0000173724, MDP0000332308, MDP0000267643, MDP0000234251, MDP0000312042, MDP0000230980, MDP0000596128, MDP0000135887, MDP0000216521, MDP0000231100, MDP0000170222, MDP0000250558, MDP0000297352, MDP0000464121, MDP0000920333, MDP0000310681, MDP0000685815, MDP0000211527, MDP0000826547, MDP0000945492, MDP0000441017, MDP0000398981, MDP0000190419, MDP0000319611, MDP0000183238,
MDP0000909179, MDP0000315537, MDP0000226787, MDP0000302260, MDP0000586434, MDP0000161624, MDP0000282814, MDP0000299118, MDP0000223511, MDP0000155133, MDP0000146616, MDP0000176370, MDP0000265899, MDP0000150439, MDP0000177217, MDP0000219765, MDP0000324647, MDP0000324681, MDP0000231392, MDP0000777575, MDP0000269193, MDP0000166914, MDP0000419364, MDP0000341601, MDP0000898242,
MDP0000182546, MDP0000613487, MDP0000647547, MDP0000267560, MDP0000175285, MDP0000317988, MDP0000526835, MDP0000850181, MDP0000282218, MDP0000847389, MDP0000323119, MDP0000229741, MDP0000265320, MDP0000359149, MDP0000197610, MDP0000518228, MDP0000387393, MDP0000173021, MDP0000204872, MDP0000941521, MDP0000937157, MDP0000710345, MDP0000189961, MDP0000273365, MDP0000729568,
MDP0000612264, MDP0000333047, MDP0000359217, MDP0000314729, MDP0000221203, MDP0000780887, MDP0000295185, MDP0000675845, MDP0000247270, MDP0000499606, MDP0000137127, MDP0000165711, MDP0000128856, MDP0000134469, MDP0000279446, MDP0000247576, MDP0000240364, MDP0000244028, MDP0000177321, MDP0000409643, MDP0000450900, MDP0000294547, MDP0000229645, MDP0000782166, MDP0000416326,
MDP0000144151, MDP0000379391, MDP0000223942, MDP0000133901, MDP0000476376, MDP0000121474, MDP0000238252, MDP0000321866, MDP0000315831, MDP0000607451, MDP0000137330, MDP0000185304, MDP0000342113, MDP0000726761, MDP0000318069, MDP0000133203, MDP0000130684, MDP0000140553, MDP0000231677, MDP0000259751, MDP0000199922, MDP0000292949, MDP0000208346, MDP0000145087, MDP0000202144,
MDP0000283274, MDP0000278408, MDP0000178002, MDP0000189900, MDP0000595333, MDP0000242615, MDP0000121822, MDP0000293397, MDP0000296744, MDP0000293019, MDP0000298042, MDP0000707440, MDP0000292131, MDP0000295900, MDP0000183942, MDP0000269941, MDP0000496435, MDP0000314370, MDP0000309673, MDP0000416570, MDP0000347110, MDP0000540357, MDP0000523664, MDP0000202931, MDP0000169375,
MDP0000809452, MDP0000716457, MDP0000416146, MDP0000946445, MDP0000306169, MDP0000494013, MDP0000786034, MDP0000196721, MDP0000446238, MDP0000316843, MDP0000218486, MDP0000331715, MDP0000136007, MDP0000364397, MDP0000243057, MDP0000163273, MDP0000794193, MDP0000829875, MDP0000194889, MDP0000401001, MDP0000203092, MDP0000301081, MDP0000142312, MDP0000261133, MDP0000337368,
MDP0000291514, MDP0000295182, MDP0000697417, MDP0000263145, MDP0000219290, MDP0000445373, MDP0000277887, MDP0000844180, MDP0000240115, MDP0000274973, MDP0000221961, MDP0000161308, MDP0000309145, MDP0000825506, MDP0000196992, MDP0000361347, MDP0000687034, MDP0000889625, MDP0000268304, MDP0000336088, MDP0000170421, MDP0000303416, MDP0000149088, MDP0000231257, MDP0000374252,
MDP0000270189, MDP0000245344, MDP0000149091, MDP0000371891, MDP0000786181, MDP0000350622, MDP0000309080, MDP0000929983, MDP0000125113, MDP0000119475, MDP0000134946, MDP0000663428, MDP0000187518, MDP0000232094, MDP0000501051, MDP0000650487, MDP0000228692, MDP0000623003, MDP0000277660, MDP0000131219, MDP0000880306, MDP0000138612, MDP0000755970, MDP0000122039, MDP0000288632,
MDP0000393954, MDP0000418901, MDP0000901627, MDP0000145329, MDP0000303446, MDP0000208620, MDP0000700548, MDP0000149769, MDP0000128541, MDP0000688533, MDP0000333077, MDP0000193201, MDP0000245343, MDP0000139843, MDP0000361567, MDP0000149049, MDP0000601017, MDP0000358952, MDP0000228264, MDP0000124752, MDP0000144591, MDP0000148376, MDP0000175934, MDP0000182445, MDP0000251858,
MDP0000275332, MDP0000165959, MDP0000205673, MDP0000296163, MDP0000581920, MDP0000315009, MDP0000348523, MDP0000204278, MDP0000380331, MDP0000502392, MDP0000284145, MDP0000252345, MDP0000150260, MDP0000286578, MDP0000357064, MDP0000927074, MDP0000150650, MDP0000339555, MDP0000173537, MDP0000232004, MDP0000257309, MDP0000916394, MDP0000424037, MDP0000188004, MDP0000263046,
MDP0000519674, MDP0000396622, MDP0000819605, MDP0000219539, MDP0000460288, MDP0000221516, MDP0000127230, MDP0000533790, MDP0000659978, MDP0000359955, MDP0000668260, MDP0000694857, MDP0000256115
